Organism: Anthoceros agrestis
Source: MapMan bin assignment (PLAZA 5.0)

Genes assigned to this bin (1):
- AagrBONN_evm.TU.Sc2ySwM_228.1600

MapMan bin: RNA biosynthesis > organelle machinery > RNA polymerase activities > plastid-encoded RNA polymerase (PEP) complex > essential co-factor components > component PAP11/MURE
Identifier: 15.6.1.2.2.11
Parent bin: RNA biosynthesis > organelle machinery > RNA polymerase activities > plastid-encoded RNA polymerase (PEP) complex > essential co-factor components
